Tricarboxylic acid cycle in Leptolyngbya iicbica LK

Class: Carbohydrate metabolism. Proteins placed by automatic annotation (unreviewed entries).

Sub-pathway: (S)-malate from fumarate
Step 1 of 1: fumarate hydratase (EC 4.2.1.2). Genes: fumC (DYY88_12765, A0A4Q7E8Q5)
  (S)-malate = fumarate + H2O [RHEA:12460]

Sub-pathway: isocitrate from oxaloacetate
Step 1 of 2: citrate synthase (unknown stereospecificity) (EC 2.3.3.16); citrate (Si)-synthase (EC 2.3.3.1). Genes: DYY88_01795 (A0A4Q7EE02)
  oxaloacetate + acetyl-CoA + H2O = citrate + CoA + H(+) [RHEA:16845]
Step 2 of 2: aconitate hydratase (EC 4.2.1.3); 2-methylisocitrate dehydratase (EC 4.2.1.99). Genes: acnA (DYY88_17430, A0A4Q7E534)
  citrate = D-threo-isocitrate [RHEA:10336]
  (2S,3R)-3-hydroxybutane-1,2,3-tricarboxylate = 2-methyl-cis-aconitate + H2O [RHEA:17941]
